Pathway: Vitamin B6 metabolism - Limimaricola variabilis
KEGG pathway lvr00750
Organism: Limimaricola variabilis (Prokaryotes > Bacteria > Alphaproteobacteria > Limimaricola)
Genes are placed on KEGG's reference pathway by orthology. The organism may not use every step.
Class: Metabolism > Metabolism of cofactors and vitamins

Pyridoxal phosphate biosynthesis, erythrose-4P => pyridoxal-P (module M00124, partly present):
Step 1: D-Erythrose 4-phosphate <=> 4-Phospho-D-erythronate. Reaction R01825. No gene is listed for this step.
Step 2: 4-Phospho-D-erythronate <=> 2-Oxo-3-hydroxy-4-phosphobutanoate. Reaction R04210. No gene is listed for this step.
Step 3: 2-Oxo-3-hydroxy-4-phosphobutanoate <=> O-Phospho-4-hydroxy-L-threonine. O-Phospho-4-hydroxy-L-threonine + 2-Oxoglutarate <=> 2-Oxo-3-hydroxy-4-phosphobutanoate + L-Glutamate (R05085, EC 2.6.1.52). Catalysed by phosphoserine aminotransferase: T8T21_11665.
Step 4: O-Phospho-4-hydroxy-L-threonine => 2-Amino-3-oxo-4-phosphonooxybutyrate. O-Phospho-4-hydroxy-L-threonine + NAD+ <=> 2-Amino-3-oxo-4-phosphonooxybutyrate + NADH + H+ (R05681, EC 1.1.1.262). Catalysed by 4-hydroxythreonine-4-phosphate dehydrogenase: pdxA (T8T21_03205).
Step 5: 2-Amino-3-oxo-4-phosphonooxybutyrate => 3-Amino-2-oxopropyl phosphate. 2-Amino-3-oxo-4-phosphonooxybutyrate <=> 3-Amino-2-oxopropyl phosphate + CO2 (R07406, EC 1.1.1.262). Catalysed by 4-hydroxythreonine-4-phosphate dehydrogenase: pdxA.
Step 6: 3-Amino-2-oxopropyl phosphate => Pyridoxine phosphate. 3-Amino-2-oxopropyl phosphate + 1-Deoxy-D-xylulose 5-phosphate <=> Pyridoxine phosphate + Orthophosphate + 2 H2O (R05838, EC 2.6.99.2). Catalysed by pyridoxine 5-phosphate synthase: T8T21_11920.
Step 7: Pyridoxine phosphate => Pyridoxal phosphate. Pyridoxine phosphate + Oxygen <=> Hydrogen peroxide + Pyridoxal phosphate (R00278, EC 1.4.3.5). Catalysed by pyridoxamine 5'-phosphate oxidase: T8T21_11785, pdxH (T8T21_01320).

Further reactions:
  O-Phospho-4-hydroxy-L-threonine => 4-Hydroxy-L-threonine. O-Phospho-4-hydroxy-L-threonine + H2O <=> 4-Hydroxy-L-threonine + Orthophosphate (R05086, EC 4.2.3.1). Catalysed by threonine synthase: thrC (T8T21_07025).
  Pyridoxine <=> Pyridoxal. Pyridoxine + Oxygen <=> Pyridoxal + Hydrogen peroxide (R01711, EC 1.4.3.5). Catalysed by pyridoxamine 5'-phosphate oxidase: T8T21_11785, pdxH.
  Pyridoxamine phosphate => Pyridoxal phosphate. Pyridoxamine phosphate + H2O + Oxygen <=> Pyridoxal phosphate + Ammonia + Hydrogen peroxide (R00277, EC 1.4.3.5). Catalysed by pyridoxamine 5'-phosphate oxidase: T8T21_11785, pdxH.
  Pyridoxamine <=> Pyridoxal. Pyridoxamine + H2O + Oxygen <=> Pyridoxal + Ammonia + Hydrogen peroxide (R01710, EC 1.4.3.5). Catalysed by pyridoxamine 5'-phosphate oxidase: T8T21_11785, pdxH.
